# Protein homeostasis > proteolysis > serine-type peptidase activities > S8-class protease (subtilisin) families > protease (SBT3)

Organism: Setaria italica
Source: MapMan bin assignment (PLAZA 5.0)

Genes assigned to this bin (2):
- Seita.2G284700
- Seita.9G533900

Identifier: 19.4.2.1.3
Parent bin: Protein homeostasis > proteolysis > serine-type peptidase activities > S8-class protease (subtilisin) families
